One subsystem of Minicystis-rosea (paromita98/RECONSTRUCTION-OF-GENOME-SCALE-METABOLIC-MODEL), a genome-scale metabolic model of Minicystis rosea: 7 reactions and 2 genes.

1. 1D-myo-Inositol 1-phosphate phosphohydrolase, EC 3.1.3.25
   H2O + Inositol 1-phosphate -> Phosphate + L-Inositol  (cytosol)

2. 1D-myo-Inositol 4-phosphate phosphohydrolase, EC 3.1.3.25
   H2O + Inositol 4-phosphate -> Phosphate + L-Inositol  (cytosol)

3. 1D-myo-Inositol 3-phosphate phosphohydrolase, EC 3.1.3.25
   H2O + Inositol 3-phosphate -> Phosphate + L-Inositol  (cytosol)

4. myo-inositol-phosphate phosphohydrolase, EC 3.1.3.25
   H2O + myo-Inositol phosphate -> Phosphate + L-Inositol  (cytosol)

5. RXN-10953, EC 3.1.3.25
   H2O + L-myo-Inositol 5-phosphate -> H+ + Phosphate + L-Inositol  (cytosol)

6. RXN-10949, EC 3.1.3.25
   H2O + (1R,2R,3R,4R,5R,6S)-2,3,4,5,6-pentahydroxycyclohexyl phosphate -> Phosphate + L-Inositol  (cytosol)

7. myo-Inositol Synthesis, EC 5.5.1.4
   H2O + D-glucose-6-phosphate -> Phosphate + L-Inositol  (cytosol)
   Genes: NZ_CP016211_1_11679143_11680312 or NZ_CP016211_1_931383_930208

Genes: NZ_CP016211_1_11679143_11680312, NZ_CP016211_1_931383_930208

Subsystem: D-myo-inositol (1,4,5)-trisphosphate degradation